Oxidoreductases: acting on the CH-CH group of donors (EC 1.3) in the metabolic network rhea_GEOSL of Geobacter sulfurreducens (strain ATCC 51573 / DSM 12127 / PCA)

- UDP-N-acetylmuramate dehydrogenase: UDP-N-acetyl-alpha-D-muramate + NADP(+) <=> NADPH + H(+) + UDP-N-acetyl-3-O-(1-carboxyvinyl)-alpha-D-glucosamine [generic compartment 1]. Genes: GSU3067. EC 1.3.1.98
- dihydroorotate dehydrogenase (NAD(+)): NADH + H(+) + orotate <=> NAD(+) + (S)-dihydroorotate [generic compartment 1]. Genes: GSU1755. EC 1.3.1.14
